Organism: Tenacibaculum singaporense. Proteins placed by automatic annotation (unreviewed entries).

Sub-pathway: sn-glycerol 3-phosphate from glycerol
Step 1 of 1: glycerol kinase (EC 2.7.1.30). Genes: glpK (D6T69_02365, A0A3Q8RSA7)
  glycerol + ATP = sn-glycerol 3-phosphate + ADP + H(+) [RHEA:21644]

Pathway: glycerol degradation via glycerol kinase pathway (polyol metabolism) in Tenacibaculum singaporense.
